CDP-diacylglycerol biosynthesis I

Organism: Catharanthus roseus
Source: CroseusCyc enzyme list, placed on PMN pathways by enzyme name (computationally predicted pathway/genome database)

Reactions in order:
1. glycerone phosphate + NAD(P)H + H+ => sn-glycerol 3-phosphate + NAD(P)+ (EC 1.1.1.94; GLYC3PDEHYDROGBIOSYN-RXN)
   no enzyme is linked to this step in the database
2. an acyl-CoA + sn-glycerol 3-phosphate => a 2-lysophosphatidate + coenzyme A (EC 2.3.1.15; RXN-1381)
   enzyme: acyl-CoA:sn-glycerol-3-phosphate 1-O-acyltransferase, encoded by CRO_108678, CRO_137851, CRO_104964, CRO_116134, CRO_116135, CRO_116136, CRO_103765, CRO_103766, CRO_121566, CRO_128104, CRO_128105, CRO_113625, CRO_140222, CRO_131639
3. an acyl-CoA + a 2-lysophosphatidate => a phosphatidate + coenzyme A (EC 2.3.1.51; RXN-1623)
   enzyme: acyl-CoA:1-acyl-sn-glycerol-3-phosphate 2-O-acyltransferase, encoded by CRO_135946, CRO_113481, CRO_116463, CRO_122546, CRO_126678, CRO_127864, CRO_110787, CRO_131586
4. CTP + a phosphatidate + H+ => a CDP-diacylglycerol + diphosphate (EC 2.7.7.41; CDPDIGLYSYN-RXN)
   enzyme: CTP:phosphatidate cytidyltransferase, encoded by CRO_139433, CRO_123119, CRO_138449, CRO_110097

Genes (26): CRO_108678, CRO_137851, CRO_104964, CRO_116134, CRO_116135, CRO_116136, CRO_103765, CRO_103766, CRO_121566, CRO_128104, CRO_128105, CRO_113625, CRO_140222, CRO_131639, CRO_135946, CRO_113481, CRO_116463, CRO_122546, CRO_126678, CRO_127864, CRO_110787, CRO_131586, CRO_139433, CRO_123119, CRO_138449, CRO_110097

Identifier: PWY-5667
Synonyms: CDP-diacylglycerol biosynthesis
Pathway class: CDP-diacylglycerol Biosynthesis
Part of: phosphatidylglycerol biosynthesis II (non-plastidic)
Linked pathways: glycerone phosphate -> glycolysis I (from glucose 6-phosphate); a CDP-diacylglycerol -> cardiolipin biosynthesis I -> phosphatidylserine and phosphatidylethanolamine biosynthesis I
Evidence in the reference record: experimental

Summary (from the reference record of this pathway):
Phospholipids are important membrane components. Most of the phospholipids belong to the category of phosphoglycerides. The simplest phosphoglycerides, which are known as phosphatidates, are composed of a glycerol molecule attached to two fatty acids and one phosphate group. The carboxyl group of each fatty acid is esterified to the hydroxyl groups on carbon-1 and carbon-2 of the glycerol molecule, while the phosphate group is attached to carbon-3 by an ester link. Phosphatidates are precursors for many phosphoglycerides found in animals, plants and yeast, including a phosphatidylinositol, a phosphatidylserine, a phosphatidylethanolamine, and a cardiolipin. As part of the synthesis of these phosphoglycerides, either the phosphatidate or the modifying compound need to be activated by CTP. In some cases, the modifying compound is activated, as in the case of choline and ethanolamine, which form CDP-choline and CDP-ethanolamine, respectively. However, in the case of other compounds, such as L-serine and myo-inositol, the phosphatidate is activated first, forming a CDP-diacylglycerol, which then reacts with the modifying compound to form the phosphoglyceride. In plants, this pathway is found in the cytosol. A variant pathway, CDP-diacylglycerol biosynthesis II operates in the plastid and provides the primary source of phosphatidyl glycerol in the plastids. More information can be found in superpathway of phospholipid biosynthesis II (plants).
